Organism: Cardamine hirsuta
Source: MapMan bin assignment (PLAZA 5.0)

Genes assigned to this bin (1):
- CARHR075150

MapMan bin: Vesicle trafficking > post-Golgi trafficking > clathrin coated vesicle (CCV) machinery > TPLATE cargo co-adaptor complex > component TPLATE
Identifier: 22.3.1.7.1
Parent bin: Vesicle trafficking > post-Golgi trafficking > clathrin coated vesicle (CCV) machinery > TPLATE cargo co-adaptor complex
